# Carbon fixation in photosynthetic organisms - Methylocystis echinoides
KEGG pathway meci00710
Organism: Methylocystis echinoides (Prokaryotes > Bacteria > Alphaproteobacteria > Methylocystis)
Projected from a reference pathway through KEGG orthologs, so not all of it need apply to this organism.
Only part of this genome's gene assignments is listed here.
Class: Metabolism > Energy metabolism

[Reductive pentose phosphate cycle (Calvin cycle) (module M00165, partly present)]
1. CO2 + D-Ribulose 1,5-bisphosphate => 3-Phospho-D-glycerate. Reaction R00024.
2. 3-Phospho-D-glycerate => 3-Phospho-D-glyceroyl phosphate. Reaction R01512.
3. 3-Phospho-D-glyceroyl phosphate => D-Glyceraldehyde 3-phosphate. D-Glyceraldehyde 3-phosphate + Orthophosphate + NAD+ <=> 3-Phospho-D-glyceroyl phosphate + NADH + H+ (R01061, EC 1.2.1.12). Catalysed by glyceraldehyde 3-phosphate dehydrogenase (phosphorylating): gap (RVU70_05360).
4. D-Glyceraldehyde 3-phosphate <=> Glycerone phosphate (R01015, EC 5.3.1.1). Catalysed by triosephosphate isomerase (TIM): tpiA (RVU70_15915).
5. D-Glyceraldehyde 3-phosphate + Glycerone phosphate => D-Fructose 1,6-bisphosphate. D-Fructose 1,6-bisphosphate <=> Glycerone phosphate + D-Glyceraldehyde 3-phosphate (R01068, EC 4.1.2.13). Catalysed by fructose-bisphosphate aldolase, class II: fba (RVU70_05935).
6. D-Fructose 1,6-bisphosphate => D-Fructose 6-phosphate. Reaction R00762.
7. D-Fructose 6-phosphate + D-Glyceraldehyde 3-phosphate <=> D-Erythrose 4-phosphate + D-Xylulose 5-phosphate (R01067, EC 2.2.1.1). Catalysed by transketolase: tkt (RVU70_05930), RVU70_14745.
8. D-Erythrose 4-phosphate + Glycerone phosphate => Sedoheptulose 1,7-bisphosphate. Sedoheptulose 1,7-bisphosphate <=> Glycerone phosphate + D-Erythrose 4-phosphate (R01829, EC 4.1.2.13). Catalysed by fructose-bisphosphate aldolase, class II: fba.
9. From the product of step 7: D-Erythrose 4-phosphate + D-Fructose 6-phosphate => Sedoheptulose 7-phosphate + D-Glyceraldehyde 3-phosphate. Reaction R08575.
10. From the product of step 8: Sedoheptulose 1,7-bisphosphate => Sedoheptulose 7-phosphate. Reaction R01845.
11. Sedoheptulose 7-phosphate + D-Glyceraldehyde 3-phosphate <=> D-Ribose 5-phosphate + D-Xylulose 5-phosphate (R01641, EC 2.2.1.1). Catalysed by transketolase: tkt, RVU70_14745.
12. D-Ribose 5-phosphate <=> D-Ribulose 5-phosphate (R01056, EC 5.3.1.6). Catalysed by ribose 5-phosphate isomerase A: rpiA (RVU70_11190).
13. From the product of step 11: D-Xylulose 5-phosphate => D-Ribulose 5-phosphate. D-Ribulose 5-phosphate <=> D-Xylulose 5-phosphate (R01529, EC 5.1.3.1). Catalysed by ribulose-phosphate 3-epimerase: rpe (RVU70_05940).
14. D-Ribulose 5-phosphate => D-Ribulose 1,5-bisphosphate. Reaction R01523.

[Further reactions]
Oxaloacetate => (S)-Malate. (S)-Malate + NAD+ <=> Oxaloacetate + NADH + H+ (R00342, EC 1.1.1.37). Catalysed by malate dehydrogenase: mdh (RVU70_01925).
Pyruvate => Phosphoenolpyruvate. ATP + Pyruvate + Orthophosphate <=> AMP + Phosphoenolpyruvate + Diphosphate (R00206, EC 2.7.9.1). Catalysed by pyruvate, orthophosphate dikinase: ppdK (RVU70_14100).
Oxaloacetate => Phosphoenolpyruvate. ATP + Oxaloacetate <=> ADP + Phosphoenolpyruvate + CO2 (R00341, EC 4.1.1.49). Catalysed by phosphoenolpyruvate carboxykinase (ATP): RVU70_10790.

[Modules complete in this genome]
CAM (Crassulacean acid metabolism), light (M00169)
